Phenylalanine metabolism - Flavobacterium bizetiae
KEGG pathway fbi00360
Organism: Flavobacterium bizetiae (Prokaryotes > Bacteria > Bacteroidota > Flavobacterium)
The steps and any description are KEGG's general ones. This genome's genes are matched to them by orthology.
Class: Metabolism > Amino acid metabolism

## Reactions
- Phenylacetic acid => Phenylacetyl-CoA. ATP + Phenylacetic acid + CoA <=> AMP + Diphosphate + Phenylacetyl-CoA (R02539, EC 6.2.1.30). Catalysed by phenylacetate-CoA ligase: L0669_05475.
- Phenylacetyl-CoA => 2-(1,2-Epoxy-1,2-dihydrophenyl)acetyl-CoA. Phenylacetyl-CoA + Oxygen + NADPH + H+ <=> 2-(1,2-Epoxy-1,2-dihydrophenyl)acetyl-CoA + H2O + NADP+ (R09838, EC 1.14.13.149). Catalysed by ring-1,2-phenylacetyl-CoA epoxidase subunit PaaE: L0669_05350.
- (3S)-3-Hydroxyadipyl-CoA => 3-Oxoadipyl-CoA. (3S)-3-Hydroxyadipyl-CoA + NAD+ <=> 3-Oxoadipyl-CoA + NADH + H+ (R06941, EC 1.1.1.157). Catalysed by 3-hydroxybutyryl-CoA dehydrogenase: L0669_14110.
- Phenylpyruvate <=> L-Phenylalanine. L-Phenylalanine + 2-Oxoglutarate <=> Phenylpyruvate + L-Glutamate (R00694, EC 2.6.1.1, 2.6.1.9). Catalysed by aspartate aminotransferase: L0669_09075, L0669_11625; histidinol-phosphate aminotransferase: hisC (L0669_16470).
- D-Phenylalanine => Phenylpyruvate. D-Phenylalanine + H2O + Quinone <=> Phenylpyruvate + Ammonia + Hydroquinone (R01374, EC 1.4.5.1). Catalysed by D-amino-acid dehydrogenase: L0669_17875.
- Phenylpyruvate => 2-Hydroxyphenylacetate. Phenylpyruvate + Oxygen <=> 2-Hydroxyphenylacetate + CO2 (R01372, EC 1.13.11.27). Catalysed by 4-hydroxyphenylpyruvate dioxygenase: hppD (L0669_03695).
- L-Phenylalanine => L-Tyrosine. Tetrahydrobiopterin + L-Phenylalanine + Oxygen <=> Dihydrobiopterin + L-Tyrosine + H2O (R01795, EC 1.14.16.1). Catalysed by phenylalanine-4-hydroxylase: L0669_09990.

## Other genes on the map
- L0669_19665: FAD-dependent oxidoreductase [K29126; EC 1.4.3.11]
